AGORA2 Bacteroides fragilis BOB25: Fructose and mannose metabolism
Organism: Bacteroides fragilis BOB25
13 reactions and 18 genes.

1. D-Fructose 1-Phosphate D-Glyceraldehyde-3-Phosphate-Lyase (FBA2), EC 4.1.2.13
   D-Fructose 1-phosphate <-> Dihydroxyacetone phosphate + D-Glyceraldehyde  (cytosol)
   Genes: Bacteroides_fragilis_BOB25__.RAST.CDS.3192
   Rhea 30854; KEGG R02568; MetaNetX MNXR99460

2. L-fuculose 1-phosphate aldolase (FCLPA), EC 4.1.2.17
   L-Fuculose 1-phosphate <-> Dihydroxyacetone phosphate + (S)-lactaldehyde  (cytosol)
   Genes: Bacteroides_fragilis_BOB25__.RAST.CDS.135
   MetaNetX MNXR82812

3. L-fucose isomerase (FCI), EC 5.3.1.25
   L-fucose <-> L-fuculose  (cytosol)
   Genes: Bacteroides_fragilis_BOB25__.RAST.CDS.133
   MetaNetX MNXR2192

4. L-fuculokinase (FCLK), EC 2.7.1.51
   ATP + L-fuculose -> ADP + L-Fuculose 1-phosphate + H+  (cytosol)
   Genes: Bacteroides_fragilis_BOB25__.RAST.CDS.136
   MetaNetX MNXR2193

5. Hexokinase (D-Mannose:ATP) (HEX4), EC 2.7.1.1, 2.7.1.7
   ATP + D-Mannose -> ADP + H+ + D-Mannose 6-phosphate  (cytosol)
   Rhea 11031; KEGG R01326; MetaNetX MNXR95795

6. Mannose-6-Phosphate Isomerase (MAN6PI), EC 5.3.1.8
   D-Mannose 6-phosphate <-> D-Fructose 6-phosphate  (cytosol)
   Genes: Bacteroides_fragilis_BOB25__.RAST.CDS.1510
   KEGG R01819; MetaNetX MNXR101382

7. Phosphomannomutase (PMANM), EC 5.4.2.8
   D-Mannose 1-phosphate <-> D-Mannose 6-phosphate  (cytosol)
   Genes: Bacteroides_fragilis_BOB25__.RAST.CDS.3775
   Rhea 11143; KEGG R01818; MetaNetX MNXR101729

8. Mannose-1-Phosphate Guanylyltransferase (GDP) (MAN1PT2), EC 2.7.7.22
   GDP + H+ + D-Mannose 1-phosphate -> GDP-alpha-D-mannose(2-) + phosphate  (cytosol)
   Genes: Bacteroides_fragilis_BOB25__.RAST.CDS.4311 or Bacteroides_fragilis_BOB25__.RAST.CDS.2738
   Rhea 12908; KEGG R00883; MetaNetX MNXR101376

9. GDP-D-Mannose Dehydratase (GMAND), EC 4.2.1.47
   GDP-alpha-D-mannose(2-) -> GDP-4-dehydro-6-deoxy-alpha-D-mannose(2-) + H2O  (cytosol)
   Genes: Bacteroides_fragilis_BOB25__.RAST.CDS.1678
   Rhea 23823; KEGG R00888; MetaNetX MNXR100377

10. GDP-L-Fucose Synthase (GFUCS), EC 1.1.1.271
   GDP-4-dehydro-6-deoxy-alpha-D-mannose(2-) + H+ + NADPH -> GDP-L-fucose(2-) + NADP+  (cytosol)
   Genes: Bacteroides_fragilis_BOB25__.RAST.CDS.1677
   Rhea 18888; KEGG R05692; MetaNetX MNXR100108

11. Alpha-galactosidase (EC 3.2.1.22) (MANA4)
   H2O + mannotriose (beta-1,4) <-> D-Galactose + Melibiose  (cytosol)
   Genes: Bacteroides_fragilis_BOB25__.RAST.CDS.414 or Bacteroides_fragilis_BOB25__.RAST.CDS.168 or Bacteroides_fragilis_BOB25__.RAST.CDS.151 or Bacteroides_fragilis_BOB25__.RAST.CDS.1341 or Bacteroides_fragilis_BOB25__.RAST.CDS.4380
   MetaNetX MNXR79744

12. xylose isomerase (XYLI2), EC 5.3.1.5
   D-glucose <-> D-Fructose  (cytosol)
   Genes: Bacteroides_fragilis_BOB25__.RAST.CDS.2126
   MetaNetX MNXR93649

13. Hexokinase (D-Fructose:ATP) (HEX7), EC 2.7.1.1, 2.7.1.4
   ATP + D-Fructose -> ADP + D-Fructose 6-phosphate + H+  (cytosol)
   Genes: Bacteroides_fragilis_BOB25__.RAST.CDS.51 or Bacteroides_fragilis_BOB25__.RAST.CDS.3232
   KEGG R00867; MetaNetX MNXR100614

Genes: Bacteroides_fragilis_BOB25__.RAST.CDS.3192, Bacteroides_fragilis_BOB25__.RAST.CDS.133, Bacteroides_fragilis_BOB25__.RAST.CDS.136, Bacteroides_fragilis_BOB25__.RAST.CDS.135, Bacteroides_fragilis_BOB25__.RAST.CDS.1677, Bacteroides_fragilis_BOB25__.RAST.CDS.1678, Bacteroides_fragilis_BOB25__.RAST.CDS.51, Bacteroides_fragilis_BOB25__.RAST.CDS.3232, Bacteroides_fragilis_BOB25__.RAST.CDS.4311, Bacteroides_fragilis_BOB25__.RAST.CDS.2738, Bacteroides_fragilis_BOB25__.RAST.CDS.1510, Bacteroides_fragilis_BOB25__.RAST.CDS.414, Bacteroides_fragilis_BOB25__.RAST.CDS.168, Bacteroides_fragilis_BOB25__.RAST.CDS.151, Bacteroides_fragilis_BOB25__.RAST.CDS.1341, Bacteroides_fragilis_BOB25__.RAST.CDS.4380, Bacteroides_fragilis_BOB25__.RAST.CDS.3775, Bacteroides_fragilis_BOB25__.RAST.CDS.2126